# Nucleotide excision repair - Candidatus Phytoplasma fraxini
KEGG pathway pfra03420
Organism: Candidatus Phytoplasma fraxini (Prokaryotes > Bacteria > Mycoplasmatota > Phytoplasma)
Derived from the reference map by orthology, which does not show that the pathway is active here.
Only part of this genome's gene assignments is listed here.
Class: Genetic Information Processing > Replication and repair

Nucleotide excision repair (NER) is a mechanism to recognize and repair bulky DNA damage caused by compounds, environmental carcinogens, and exposure to UV-light. In humans hereditary defects in the NER pathway are linked to at least three diseases: xeroderma pigmentosum (XP), Cockayne syndrome (CS), and trichothiodystrophy (TTD). The repair of damaged DNA involves at least 30 polypeptides within two different sub-pathways of NER known as transcription-coupled repair (TCR-NER) and global genome repair (GGR-NER). TCR refers to the expedited repair of lesions located in the actively transcribed strand of genes by RNA polymerase II (RNAP II). In GGR-NER the first step of damage recognition involves XPC-hHR23B complex together with XPE complex (in prokaryotes, uvrAB complex). The following steps of GGR-NER and TCR-NER are similar.

Genes:
uvrA (AshY1_02640): excinuclease ABC subunit A [K03701]
uvrB (AshY1_02650): excinuclease ABC subunit B [K03702]
uvrC (AshY1_02630): excinuclease ABC subunit C [K03703]
